Organism: Halogeometricum rufum. Proteins placed by automatic annotation (unreviewed entries).

Member: glycine hydroxymethyltransferase (EC 2.1.2.1). Genes: glyA (SAMN04487947_2091, A0A1I6HI53)
  (6R)-5,10-methylene-5,6,7,8-tetrahydrofolate + glycine + H2O = (6S)-5,6,7,8-tetrahydrofolate + L-serine [RHEA:15481]
Member: formate--tetrahydrofolate ligase (EC 6.3.4.3). Genes: fhs (SAMN04487947_3450, A0A1I6ILW4)
  (6S)-5,6,7,8-tetrahydrofolate + formate + ATP = (6R)-10-formyltetrahydrofolate + ADP + phosphate [RHEA:20221]
Member: methylenetetrahydrofolate dehydrogenase (NADP(+)) (EC 1.5.1.5); methenyltetrahydrofolate cyclohydrolase (EC 3.5.4.9). Genes: folD (SAMN04487947_2089, A0A1I6HHX3), folD (SAMN04487947_3108, A0A1I6IEV3)
  (6R)-5,10-methylene-5,6,7,8-tetrahydrofolate + NADP(+) = (6R)-5,10-methenyltetrahydrofolate + NADPH [RHEA:22812]
  (6R)-5,10-methenyltetrahydrofolate + H2O = (6R)-10-formyltetrahydrofolate + H(+) [RHEA:23700]
Other members. Genes: SAMN04487947_3439 (A0A1I6ILG1)

Pathway: tetrahydrofolate interconversion (one-carbon metabolism) in Halogeometricum rufum.
